DUMP biosynthesis in Plasticicumulans acidivorans

Class: Pyrimidine metabolism. Proteins placed by automatic annotation (unreviewed entries).

Sub-pathway: dUMP from dCTP (dUTP route)
Step 1 of 2: dCTP deaminase (EC 3.5.4.13). Genes: dcd (C7443_101439, A0A317N108)
  dCTP + H2O + H(+) = dUTP + NH4(+) [RHEA:22680]
Step 2 of 2: dUTP diphosphatase (EC 3.6.1.23). Genes: dut (C7443_102166, A0A317N300)
  dUTP + H2O = dUMP + diphosphate + H(+) [RHEA:10248]
